A KEGG organism pathway
Organism: Fusarium musae (Eukaryotes > Fungi > Ascomycetes > Sordariomycetes)
Derived from the reference map by orthology, which does not show that the pathway is active here.

## Genes
RAC1 (J7337_008788): Rho GTPase protein rac1 [K04392]
CDC42 (J7337_009702): Rho GTPase [K04393]
GSK1 (J7337_003010): Glycogen synthase kinase 1 [K03083; EC 2.7.11.26]
J7337_008019: hypothetical protein [K07203; EC 2.7.11.1]

Name of this pathway: Integrin signaling - Fusarium musae
KEGG pathway fmu04518
